EMBL GEMs Amycolatopsis japonica MG417 CF17: Purine and Pyrimidine Biosynthesis
Organism: Amycolatopsis japonica MG417 CF17
22 reactions and 30 genes.
The model file names no subsystems; reactions are grouped by the subsystem or pathway that their identifiers have in BiGG, VMH, KEGG or MetaCyc, so a group may be only a fragment of its pathway.

reaction | equation | compartment | EC | gene rule | PMID
Adenylosuccinate synthase | L-Aspartate + GTP + IMP → N6-(1,2-Dicarboxyethyl)-AMP + GDP + 2 H+ + Phosphate | cytosol | 6.3.4.4 | AJAP_RS20295 [WP_038514075_1] or AJAP_RS40290 [WP_038521497_1] | -
Adenylsuccinate lyase | N6-(1,2-Dicarboxyethyl)-AMP ⇌ AMP + Fumarate | cytosol | 4.3.2.2 | purB [WP_037334654_1] | -
Adenylosuccinate lyase | (S)-2-[5-Amino-1-(5-phospho-D-ribosyl)imidazole-4-carboxamido]succinate ⇌ 5-Amino-1-(5-Phospho-D-ribosyl)imidazole-4-carboxamide + Fumarate | cytosol | 4.3.2.2 | purB [WP_037334654_1] | -
Phosphoribosylaminoimidazolecarboxamide formyltransferase | 10-Formyltetrahydrofolate + 5-Amino-1-(5-Phospho-D-ribosyl)imidazole-4-carboxamide ⇌ 5-Formamido-1-(5-phospho-D-ribosyl)imidazole-4-carboxamide + 5,6,7,8-Tetrahydrofolate | cytosol | 2.1.2.3 | purH [WP_038519593_1] | -
IMP cyclohydrolase | H2O + IMP ⇌ 5-Formamido-1-(5-phospho-D-ribosyl)imidazole-4-carboxamide | cytosol | 3.5.4.10 | purH [WP_038519593_1] | -
Phosphoribosylglycinamide formyltransferase | 10-Formyltetrahydrofolate + N1-(5-Phospho-D-ribosyl)glycinamide ⇌ N2-Formyl-N1-(5-phospho-D-ribosyl)glycinamide + H+ + 5,6,7,8-Tetrahydrofolate | cytosol | 2.1.2.2 | purN [WP_038519596_1] | -
Phosphoribosylformylglycinamidine synthase | ATP + N2-Formyl-N1-(5-phospho-D-ribosyl)glycinamide + L-Glutamine + H2O → ADP + 2-(Formamido)-N1-(5-phospho-D-ribosyl)acetamidine + L-Glutamate + H+ + Phosphate | cytosol | 6.3.5.3 | purQ [WP_037334697_1] and WP_038521397.1 | -
Phosphoribosylaminoimidazole synthase | ATP + 2-(Formamido)-N1-(5-phospho-D-ribosyl)acetamidine → ADP + 5-amino-1-(5-phospho-D-ribosyl)imidazole + 2 H+ + Phosphate | cytosol | 6.3.3.1 | purM [WP_038524798_1] | -
Aspartate carbamoyltransferase | L-Aspartate + Carbamoyl phosphate → N-Carbamoyl-L-aspartate + H+ + Phosphate | cytosol | 2.1.3.2 | AJAP_RS24795 [WP_038515595_1] | -
Dihydroorotase | (S)-Dihydroorotate + H2O ⇌ N-Carbamoyl-L-aspartate + H+ | cytosol | 3.5.2.3 | AJAP_RS17495 [WP_038512954_1] or AJAP_RS24790 [WP_038515594_1] | -
CTP synthase (glutamine) | ATP + L-Glutamine + H2O + UTP → ADP + CTP + L-Glutamate + 2 H+ + Phosphate | cytosol | 6.3.4.2 | AJAP_RS01410 [WP_038507617_1] or AJAP_RS14180 [WP_073844436_1] | -
Dihydoorotic acid dehydrogenase (quinone8) | (S)-Dihydroorotate + Ubiquinone-8 → Orotate + Ubiquinol-8 | cytosol | - | AJAP_RS27145 [WP_038516478_1] | -
Orotate phosphoribosyltransferase | Orotidine 5'-phosphate + Diphosphate ⇌ Orotate + 5-Phospho-alpha-D-ribose 1-diphosphate | cytosol | 2.4.2.10 | pyrE [WP_007032460_1] | -
Glutamine phosphoribosyldiphosphate amidotransferase | L-Glutamine + H2O + 5-Phospho-alpha-D-ribose 1-diphosphate → L-Glutamate + Diphosphate + 5-Phospho-beta-D-ribosylamine | cytosol | 2.4.2.14 | purF [WP_007032554_1] or hisH [WP_038510345_1] | -
Phosphoribosylglycinamide synthase | ATP + Glycine + 5-Phospho-beta-D-ribosylamine ⇌ ADP + N1-(5-Phospho-D-ribosyl)glycinamide + H+ + Phosphate | cytosol | 6.3.4.13 | AJAP_RS05800 [WP_038508851_1] or purD [WP_038521481_1] | -
Dihydroorotic acid (menaquinone-8) | (S)-Dihydroorotate + Menaquinone 8 → Menaquinol 8 + Orotate | cytosol | - | AJAP_RS27145 [WP_038516478_1] | -
Dihydoorotic acid dehydrogenase  irreversible | (S)-Dihydroorotate + O2 → Hydrogen peroxide + Orotate | cytosol | 1.3.99.11 | AJAP_RS27145 [WP_038516478_1] | -
IMP dehydrogenase | H2O + IMP + NAD+ → H+ + NADH + Xanthosine 5'-phosphate | cytosol | 1.1.1.205 | AJAP_RS23525 [WP_016333456_1] or AJAP_RS38650 [WP_037335250_1] or AJAP_RS26620 [WP_037343317_1] or (AJAP_RS35385 [WP_034304399_1] and guaB1 [WP_038508412_1] and guaB [WP_038519695_1]) | -
GMP synthase | ATP + Ammonium + Xanthosine 5'-phosphate → AMP + GMP + 2 H+ + Diphosphate | cytosol | 6.3.5.2 | AJAP_RS33010 [WP_038518801_1] | -
GMP synthase | ATP + L-Glutamine + H2O + Xanthosine 5'-phosphate → AMP + L-Glutamate + GMP + 2 H+ + Diphosphate | cytosol | 6.3.5.2 | AJAP_RS33010 [WP_038518801_1] or guaA [WP_038519664_1] | -
Orotidine-5'-phosphate decarboxylase | H+ + Orotidine 5'-phosphate → CO2 + UMP | cytosol | 4.1.1.23 | pyrF [WP_038515588_1] | -
Phosphoribosylaminoimidazolesuccinocarboxamide synthase | 5-amino-1-(5-phospho-D-ribosyl)imidazole-4-carboxylate + L-Aspartate + ATP → (S)-2-[5-Amino-1-(5-phospho-D-ribosyl)imidazole-4-carboxamido]succinate + ADP + H+ + Phosphate | cytosol | 6.3.2.6 | AJAP_RS10625 [WP_038510157_1] or AJAP_RS40135 [WP_038521429_1] | -

Genes: purB, AJAP_RS20295, AJAP_RS40290, purH, AJAP_RS24795, AJAP_RS01410, AJAP_RS14180, AJAP_RS27145, AJAP_RS17495, AJAP_RS24790, purN, purF, hisH, AJAP_RS33010, guaA, AJAP_RS23525, AJAP_RS38650, AJAP_RS26620, AJAP_RS35385, guaB1, guaB, pyrF, pyrE, AJAP_RS05800, purD, purM, AJAP_RS10625, AJAP_RS40135, purQ, WP_038521397.1